One subsystem of Path2Models BMID000000140805, a genome-scale metabolic model of Serratia proteamaculans (strain 568): 35 reactions and 50 genes.
The model assigns no subsystems; reactions are grouped by the KEGG pathway of their KEGG reaction, so a group may be only a fragment of its pathway. Arrows are two-way because the pipeline did not curate directions.

1. Palmitoyl-CoA:oxygen 2-oxidoreductase, EC 1.3.3.6, 1.3.8.7, 1.3.8.8, 1.3.8.9, 1.3.99.-, 1.3.99.13, 1.3.99.3
   H(+) + palmitoyl-CoA + FAD <=> H(+) + FADH2 + (E)-hexadec-2-enoyl-CoA  (intracellular)
   Genes: Spro_0949
   KEGG R01279

2. (S)-3-Hydroxyhexadecanoyl-CoA hydro-lyase, EC 4.2.1.17, 4.2.1.74
   H2O + (E)-hexadec-2-enoyl-CoA <=> (S)-3-hydroxypalmitoyl-CoA  (intracellular)
   Genes: Spro_0261 or Spro_3077 or Spro_3378
   KEGG R04738

3. (S)-3-Hydroxyhexadecanoyl-CoA:NAD+ oxidoreductase, EC 1.1.1.211, 1.1.1.35
   H(+) + NADH(2-) + 3-oxopalmitoyl-CoA(4-) <=> NAD(+) + (S)-3-hydroxypalmitoyl-CoA  (intracellular)
   Genes: Spro_0261 or Spro_3378
   KEGG R04737

4. (S)-3-Hydroxybutanoyl-CoA:NAD+ oxidoreductase, EC 1.1.1.157, 1.1.1.211, 1.1.1.35
   H(+) + NADH(2-) + acetoacetyl-CoA(4-) <=> (S)-3-hydroxybutanoyl-CoA(4-) + NAD(+)  (intracellular)
   Genes: Spro_0261 or Spro_3378 or Spro_0593 or Spro_1832 or Spro_3079
   KEGG R01975

5. (S)-3-Hydroxybutanoyl-CoA hydro-lyase, EC 4.2.1.-, 4.2.1.116, 4.2.1.17, 4.2.1.55
   H2O + crotonoyl-CoA(4-) <=> (S)-3-hydroxybutanoyl-CoA(4-)  (intracellular)
   Genes: Spro_0261 or Spro_3077 or Spro_3378 or MetaCyc_GI55_1879_MONOMER or MetaCyc_GI55_3132_MONOMER or MetaCyc_GI55_3139_MONOMER or MetaCyc_GI55_3665_MONOMER or MetaCyc_GI55_4836_MONOMER
   KEGG R03026

6. (S)-3-Hydroxybutanoyl-CoA 3-epimerase, EC 5.1.2.3
   (R)-3-hydroxybutanoyl-CoA(4-) <=> (S)-3-hydroxybutanoyl-CoA(4-)  (intracellular)
   Genes: Spro_0261 or Spro_3378
   KEGG R03276

7. (S)-hydroxyhexanoyl-CoA:NAD+ oxidoreductase, EC 1.1.1.211, 1.1.1.35
   H(+) + NADH(2-) + 3-oxohexanoyl-CoA <=> (S)-3-hydroxyhexanoyl-CoA + NAD(+)  (intracellular)
   Genes: Spro_0261 or Spro_3378
   KEGG R04748

8. (S)-Hydroxyhexanoyl-CoA hydro-lyase, EC 4.2.1.-, 4.2.1.17, 4.2.1.74
   H2O + trans-hex-2-enoyl-CoA <=> (S)-3-hydroxyhexanoyl-CoA  (intracellular)
   Genes: Spro_0261 or Spro_3077 or Spro_3378
   KEGG R04749

9. (S)-hydroxyoctanoyl-CoA:NAD+ oxidoreductase, EC 1.1.1.211, 1.1.1.35
   H(+) + NADH(2-) + 3-oxooctanoyl-CoA <=> (S)-3-hydroxyoctanoyl-CoA + NAD(+)  (intracellular)
   Genes: Spro_0261 or Spro_3378
   KEGG R04745

10. (S)-Hydroxyoctanoyl-CoA hydro-lyase, EC 4.2.1.17, 4.2.1.74
   H2O + trans-oct-2-enoyl-CoA <=> (S)-3-hydroxyoctanoyl-CoA  (intracellular)
   Genes: Spro_0261 or Spro_3077 or Spro_3378
   KEGG R04746

11. (S)-hydroxydecanoyl-CoA:NAD+ oxidoreductase, EC 1.1.1.211, 1.1.1.35
   H(+) + NADH(2-) + 3-oxodecanoyl-CoA <=> (S)-3-hydroxydecanoyl-CoA + NAD(+)  (intracellular)
   Genes: Spro_0261 or Spro_3378
   KEGG R04743

12. (S)-Hydroxydecanoyl-CoA hydro-lyase, EC 4.2.1.17, 4.2.1.74
   H2O + trans-dec-2-enoyl-CoA <=> (S)-3-hydroxydecanoyl-CoA  (intracellular)
   Genes: Spro_0261 or Spro_3077 or Spro_3378 or MetaCyc_GI55_1879_MONOMER or MetaCyc_GI55_3132_MONOMER or MetaCyc_GI55_3139_MONOMER or MetaCyc_GI55_3665_MONOMER or MetaCyc_GI55_4836_MONOMER
   KEGG R04744

13. (S)-3-hydroxydodecanoyl-CoA:NAD+ oxidoreductase, EC 1.1.1.211, 1.1.1.35
   H(+) + NADH(2-) + 3-oxolauroyl-CoA <=> (S)-3-hydroxylauroyl-CoA + NAD(+)  (intracellular)
   Genes: Spro_0261 or Spro_3378
   KEGG R04741

14. (S)-3-Hydroxydodecanoyl-CoA hydro-lyase, EC 4.2.1.17, 4.2.1.74
   H2O + trans-dodec-2-enoyl-CoA(4-) <=> (S)-3-hydroxylauroyl-CoA  (intracellular)
   Genes: Spro_0261 or Spro_3077 or Spro_3378
   KEGG R04170

15. primary_alcohol:NAD+ oxidoreductase, EC 1.1.1.1, 1.1.1.71
   H(+) + NADH(2-) + aldehyde <=> NAD(+) + a primary alcohol  (intracellular)
   Genes: Spro_1557 or Spro_2403 or Spro_2704 or Spro_3658 or MetaCyc_GI55_697_MONOMER or MetaCyc_GI55_1209_MONOMER or MetaCyc_GI55_1212_MONOMER or MetaCyc_GI55_1450_MONOMER or MetaCyc_GI55_1459_MONOMER or MetaCyc_GI55_2013_MONOMER or MetaCyc_GI55_2462_MONOMER or MetaCyc_GI55_2672_MONOMER or MetaCyc_GI55_2763_MONOMER or MetaCyc_GI55_3053_MONOMER or MetaCyc_GI55_3247_MONOMER or MetaCyc_GI55_3638_MONOMER or MetaCyc_GI55_3996_MONOMER or MetaCyc_GI55_4311_MONOMER or MetaCyc_GI55_4528_MONOMER or MetaCyc_GI55_4799_MONOMER
   KEGG R00623, R07326

16. (S)-3-Hydroxytetradecanoyl-CoA:NAD+ oxidoreductase, EC 1.1.1.211, 1.1.1.35
   H(+) + NADH(2-) + 3-oxotetradecanoyl-CoA <=> (S)-3-hydroxytetradecanoyl-CoA + NAD(+)  (intracellular)
   Genes: Spro_0261 or Spro_3378
   KEGG R04739

17. (S)-3-Hydroxytetradecanoyl-CoA hydro-lyase, EC 4.2.1.17, 4.2.1.74
   H2O + trans-tetradec-2-enoyl-CoA <=> (S)-3-hydroxytetradecanoyl-CoA  (intracellular)
   Genes: Spro_0261 or Spro_3077 or Spro_3378
   KEGG R04740

18. Aldehyde:NAD+ oxidoreductase, EC 1.2.1.3, 1.2.1.5
   H2O + aldehyde + NAD(+) <=> 2 H(+) + NADH(2-) + fatty acid anion  (intracellular)
   Genes: Spro_2410 or MetaCyc_GI55_1888_MONOMER or MetaCyc_GI55_2469_MONOMER or MetaCyc_GI55_2600_MONOMER or MetaCyc_GI55_3132_MONOMER or MetaCyc_GI55_3950_MONOMER or MetaCyc_GI55_4041_MONOMER or MetaCyc_GI55_4716_MONOMER
   KEGG R00538, R00631

19. rubredoxin:NAD+ oxidoreductase, EC 1.18.1.1, 1.18.1.3, 1.18.1.4
   H(+) + 2 a reduced rubredoxin + NAD(+) <=> NADH(2-) + 2 an oxidized rubredoxin  (intracellular)
   Genes: Spro_3963
   KEGG R02000

20. Decanoyl-CoA:(acceptor) 2,3-oxidoreductase, EC 1.3.3.6, 1.3.8.7, 1.3.8.8, 1.3.99.-, 1.3.99.13, 1.3.99.3
   H(+) + FADH2 + trans-dec-2-enoyl-CoA <=> H(+) + decanoyl-CoA + FAD  (intracellular)
   Genes: Spro_0949
   KEGG R04754

21. Decanoyl-CoA:acetyl-CoA C-acyltransferase, EC 2.3.1.155, 2.3.1.16, 2.3.1.9
   CoA + 3-oxolauroyl-CoA <=> acetyl-CoA(4-) + decanoyl-CoA  (intracellular)
   Genes: Spro_0260 or Spro_3379
   KEGG R04742

22. butanoyl-CoA:acetyl-CoA C-butanoyltransferase, EC 2.3.1.155, 2.3.1.16, 2.3.1.9
   CoA + 3-oxohexanoyl-CoA <=> acetyl-CoA(4-) + butanoyl-CoA  (intracellular)
   Genes: Spro_0592 or Spro_4857 or Spro_0260 or Spro_3379
   KEGG R01177

23. Hexanoyl-CoA:acetyl-CoA C-acyltransferase, EC 2.3.1.155, 2.3.1.16, 2.3.1.9
   CoA + 3-oxooctanoyl-CoA <=> acetyl-CoA(4-) + hexanoyl-CoA  (intracellular)
   Genes: Spro_0260 or Spro_3379
   KEGG R04747

24. Octanoyl-CoA:acetyl-CoA C-acyltransferase, EC 2.3.1.155, 2.3.1.16, 2.3.1.9
   CoA + 3-oxodecanoyl-CoA <=> acetyl-CoA(4-) + octanoyl-CoA(4-)  (intracellular)
   Genes: Spro_0260 or Spro_3379
   KEGG R03778

25. Lauroyl-CoA:acetyl-CoA C-acyltransferase, EC 2.3.1.155, 2.3.1.16, 2.3.1.9
   CoA + 3-oxotetradecanoyl-CoA <=> acetyl-CoA(4-) + lauroyl-CoA(4-)  (intracellular)
   Genes: Spro_0260 or Spro_3379
   KEGG R03858

26. myristoyl-CoA:acetylCoA C-myristoyltransferase, EC 2.3.1.155, 2.3.1.16, 2.3.1.9
   CoA + 3-oxopalmitoyl-CoA(4-) <=> acetyl-CoA(4-) + myristoyl-CoA(4-)  (intracellular)
   Genes: Spro_0260 or Spro_3379
   KEGG R03991

27. Acetyl-CoA:acetyl-CoA C-acetyltransferase, EC 2.3.1.16, 2.3.1.9
   CoA + acetoacetyl-CoA(4-) <=> 2 acetyl-CoA(4-)  (intracellular)
   Genes: Spro_0592 or Spro_4857
   KEGG R00238

28. Tetradecanoyl-CoA:(acceptor) 2,3-oxidoreductase, EC 1.3.3.6, 1.3.8.7, 1.3.8.8, 1.3.8.9, 1.3.99.-, 1.3.99.13, 1.3.99.3
   H(+) + myristoyl-CoA(4-) + FAD <=> H(+) + FADH2 + trans-tetradec-2-enoyl-CoA  (intracellular)
   Genes: Spro_0949
   KEGG R03990

29. Lauroyl-CoA:(acceptor) 2,3-oxidoreductase, EC 1.3.3.6, 1.3.8.7, 1.3.8.8, 1.3.99.-, 1.3.99.13, 1.3.99.3
   H(+) + lauroyl-CoA(4-) + FAD <=> H(+) + FADH2 + trans-dodec-2-enoyl-CoA(4-)  (intracellular)
   Genes: Spro_0949
   KEGG R03857

30. Octanoyl-CoA:oxygen 2-oxidoreductase, EC 1.3.3.6, 1.3.8.7, 1.3.8.8, 1.3.99.-, 1.3.99.13, 1.3.99.3
   H(+) + octanoyl-CoA(4-) + FAD <=> H(+) + FADH2 + trans-oct-2-enoyl-CoA  (intracellular)
   Genes: Spro_0949
   KEGG R03777

31. Hexanoyl-CoA:(acceptor) 2,3-oxidoreductase, EC 1.3.3.6, 1.3.8.1, 1.3.8.7, 1.3.8.8, 1.3.99.-, 1.3.99.13, 1.3.99.2, 1.3.99.3
   H(+) + FADH2 + trans-hex-2-enoyl-CoA <=> H(+) + hexanoyl-CoA + FAD  (intracellular)
   Genes: Spro_0949
   KEGG R04751

32. Butanoyl-CoA:oxygen 2-oxidoreductase, EC 1.3.3.6, 1.3.8.1, 1.3.8.7, 1.3.99.-, 1.3.99.2, 1.3.99.3
   H(+) + crotonoyl-CoA(4-) + FADH2 <=> H(+) + butanoyl-CoA + FAD  (intracellular)
   Genes: Spro_0949
   KEGG R01175

33. Long-chain-fatty-acid:[acyl-carrier-protein] ligase (AMP-forming), EC 6.2.1.20
   ATP + oleate + holo-[acyl-carrier protein] <=> diphosphate(3-) + AMP + acyl-[acyl-carrier protein]  (intracellular)
   Genes: Spro_3830 or MetaCyc_GI55_3913_MONOMER
   KEGG R01406

34. Palmitate:CoA ligase (AMP-forming), EC 6.2.1.12, 6.2.1.3
   diphosphate(3-) + AMP + palmitoyl-CoA <=> palmitate + CoA + ATP  (intracellular)
   Genes: Spro_0747 or Spro_2474 or Spro_2760 or MetaCyc_GI55_2821_MONOMER
   KEGG R01280

35. cis,cis-3,6-Dodecadienoyl-CoA delta3-cis-delta2-trans-isomerase, EC 5.3.3.8
   trans,cis-Lauro-2,6-dienoyl-CoA <=> cis,cis-3,6-Dodecadienoyl-CoA  (intracellular)
   Genes: Spro_0261 or Spro_3378
   KEGG R04756

Subsystem: Fatty acid degradation